ajugose biosynthesis II (galactinol-independent)

Organism: Oryza barthii
Source: ObarthiiCyc enzyme list, placed on PMN pathways by enzyme name (computationally predicted pathway/genome database)

Reaction steps:
1. 2 raffinose => stachyose + sucrose (EC 2.4.1; RXN-8287)
   enzyme: alpha-galactosidase, encoded by OBART07G12990, OBART10G14250, OBART10G14270, OBART10G14460, OBART07G26370
   enzyme: stachyose synthase, encoded by OBART01G17880
2. 2 stachyose => verbascose + raffinose (EC 2.4.1; RXN-8286)
   enzyme: alpha-galactosidase, encoded by OBART07G12990, OBART10G14250, OBART10G14270, OBART10G14460, OBART07G26370
   enzyme: verbascose synthase, encoded by OBART01G17880
3. 2 verbascose => ajugose + stachyose (EC 2.4.1; RXN-8285)
   enzyme: alpha-galactosidase, encoded by OBART07G12990, OBART10G14250, OBART10G14270, OBART10G14460, OBART07G26370
   enzyme: ajugose synthase, encoded by OBART01G17880

Genes (6): OBART07G12990, OBART01G17880, OBART10G14250, OBART10G14270, OBART10G14460, OBART07G26370

Identifier: PWY-5343
Synonyms: verbascose biosynthesis II (galactinol-independent); ajugose biosynthesis II (via galactan:galactan galactosyltransferase)
Pathway class: Oligosaccharide Biosynthesis
Evidence in the reference record: computational

Summary (from the reference record of this pathway):
General Information: verbascose and ajugose are two members of the so-called 'raffinose series' of sucrosyl oligosaccharides (also known as raffinose family oligosaccharides, RFOs). Sucrosyl oligosaccharides represent a large portion of primary oligosaccharides in plants (defined as oligosaccharides synthesized by the action of a glycosyl transferase that mediates the transfer of a glycopyranosyl residue to either the glucopyranosyl or fructofuranosyl moiety of sucrose. They are differentiated from secondary oligosaccharides which are generated by the hydrolysis of higher oligosaccharides, polysaccharides or heterosides. For review, see ). Members of the raffinose series occur at least in traces in each plant family; it is one of the most widespread sucrosyl oligosaccharide series in flowering plants and might even be ubiquitous (see for review). This series comprises raffinose, stachyose, verbascose,ajugose (see also ajugose biosynthesis I (galactinol-dependent)) as well as several other compounds with a higher degree of polymerization (DP; the highest is a nonasaccharide; none of these higher-DP oligosaccharides in the series have not yet been named). The sugars of this series consist of α1,6-linked chains of D-galactose attached to the 6-glucosyl position of sucrose. They are synthesized in leaves, roots and tubers. Raffinose and stachyose are the two most commonly found oligosaccharides of this series (see stachyose biosynthesis). However, higher RFOs with DP are also found in certain species such as the frost-hardy Ajuga reptans, in which both short-chain and long-chain RFOs are present and have been speculated to act as antifreeze or antisalt agents [PMID 12232288, 12228647, 12223871, 10758476]. The biosynthesis of higher-DP RFOs appears to occurs via two routes: one is dependent on galactinol, and requires enzymes similar to that of the stachyose biosynthesis pathway, the other does not appear to require galactinol (this pathway). This latter route has been discovered recently [PMID 12232288, 12060258]. Enzymes of the pathway: A single enzyme has been described that can catalyze all the polymerization steps of this pathway. This enzyme, galactan:galactan galactosyltransferase, catalyzes the chain elongation of RFOs by transferring a terminal α-galactosyl residue from one RFO molecule to another instead of using galactinol as galactosyl donor [PMID 12060258, 15034167].
